Amino sugar and nucleotide sugar metabolism - Weissella jogaejeotgali
KEGG pathway wjo00520
Organism: Weissella jogaejeotgali (Prokaryotes > Bacteria > Bacilli > Weissella)
Derived from the reference map by orthology, which does not show that the pathway is active here.
Only part of this genome's gene assignments is listed here.
Class: Metabolism > Glycan biosynthesis and metabolism

UDP-MurNAc biosynthesis, Fru-6P => UDP-MurNAc (module M00995, complete in this genome)
(1) D-Fructose 6-phosphate => D-Glucosamine 6-phosphate. L-Glutamine + D-Fructose 6-phosphate <=> L-Glutamate + D-Glucosamine 6-phosphate (R00768, EC 2.6.1.16). Catalysed by glutamine---fructose-6-phosphate transaminase (isomerizing): FOL01_0788.
(2) D-Glucosamine 6-phosphate <=> alpha-D-Glucosamine 1-phosphate. alpha-D-Glucosamine 1-phosphate <=> D-Glucosamine 6-phosphate (R02060, EC 5.4.2.10). Catalysed by phosphoglucosamine mutase: FOL01_0537.
(3) alpha-D-Glucosamine 1-phosphate => N-Acetyl-alpha-D-glucosamine 1-phosphate. Acetyl-CoA + alpha-D-Glucosamine 1-phosphate <=> CoA + N-Acetyl-alpha-D-glucosamine 1-phosphate (R05332, EC 2.3.1.157). Catalysed by bifunctional UDP-N-acetylglucosamine pyrophosphorylase / glucosamine-1-phosphate N-acetyltransferase: FOL01_0276.
(4) N-Acetyl-alpha-D-glucosamine 1-phosphate => UDP-N-acetyl-alpha-D-glucosamine. UTP + N-Acetyl-alpha-D-glucosamine 1-phosphate <=> Diphosphate + UDP-N-acetyl-alpha-D-glucosamine (R00416, EC 2.7.7.23). Catalysed by bifunctional UDP-N-acetylglucosamine pyrophosphorylase / glucosamine-1-phosphate N-acetyltransferase: FOL01_0276.
(5) UDP-N-acetyl-alpha-D-glucosamine => UDP-N-acetyl-3-(1-carboxyvinyl)-D-glucosamine. Phosphoenolpyruvate + UDP-N-acetyl-alpha-D-glucosamine <=> UDP-N-acetyl-3-(1-carboxyvinyl)-D-glucosamine + Orthophosphate (R00660, EC 2.5.1.7). Catalysed by UDP-N-acetylglucosamine 1-carboxyvinyltransferase: FOL01_0307.
(6) UDP-N-acetyl-3-(1-carboxyvinyl)-D-glucosamine => UDP-N-acetylmuramate. UDP-N-acetylmuramate + NAD+ <=> UDP-N-acetyl-3-(1-carboxyvinyl)-D-glucosamine + NADH + H+ (R03191, EC 1.3.1.98). Catalysed by UDP-N-acetylmuramate dehydrogenase: FOL01_0533. Alternatively: UDP-N-acetylmuramate + NADP+ <=> UDP-N-acetyl-3-(1-carboxyvinyl)-D-glucosamine + NADPH + H+ (R03192, EC 1.3.1.98). Catalysed by UDP-N-acetylmuramate dehydrogenase: FOL01_0533.

UDP-Glc biosynthesis, Glc => UDP-Glc (module M00549, complete in this genome)
(1) alpha-D-Glucose => alpha-D-Glucose 6-phosphate. ATP + alpha-D-Glucose <=> ADP + alpha-D-Glucose 6-phosphate (R01786, EC 2.7.1.2). Catalysed by glucokinase: FOL01_1573.
(2) alpha-D-Glucose 6-phosphate <=> D-Glucose 1-phosphate. D-Glucose 1-phosphate <=> alpha-D-Glucose 6-phosphate (R00959, EC 5.4.2.2). Catalysed by phosphoglucomutase: FOL01_0610.
(3) D-Glucose 1-phosphate <=> UDP-glucose. UTP + D-Glucose 1-phosphate <=> Diphosphate + UDP-glucose (R00289, EC 2.7.7.9). Catalysed by UTP--glucose-1-phosphate uridylyltransferase: FOL01_0510.

UDP-Gal biosynthesis, Gal => UDP-Gal (module M00554, complete in this genome)
(1) alpha-D-Galactose => alpha-D-Galactose 1-phosphate. ATP + alpha-D-Galactose <=> ADP + alpha-D-Galactose 1-phosphate (R01092, EC 2.7.1.6). Catalysed by galactokinase: FOL01_0833.
(2) alpha-D-Galactose 1-phosphate <=> UDP-alpha-D-galactose. UDP-glucose + alpha-D-Galactose 1-phosphate <=> D-Glucose 1-phosphate + UDP-alpha-D-galactose (R00955, EC 2.7.7.12). Catalysed by UDPglucose--hexose-1-phosphate uridylyltransferase: FOL01_0834.

UDP-Galf biosynthesis, UDP-Glc => UDP-Galf (module M01004, complete in this genome)
(1) UDP-glucose <=> UDP-alpha-D-galactose (R00291, EC 5.1.3.2). Catalysed by UDP-glucose 4-epimerase: FOL01_1734.
(2) UDP-alpha-D-galactose <=> UDP-alpha-D-galactofuranose (R00505, EC 5.4.99.9). Catalysed by UDP-galactopyranose mutase: FOL01_0753.

Further reactions
- UDP-glucose => UDP-glucuronate. UDP-glucose + H2O + 2 NAD+ <=> UDP-glucuronate + 2 NADH + 2 H+ (R00286, EC 1.1.1.22). Catalysed by UDPglucose 6-dehydrogenase: FOL01_0909.
- D-Fructose 6-phosphate <=> D-Mannose 6-phosphate. D-Mannose 6-phosphate <=> D-Fructose 6-phosphate (R00772, EC 5.3.1.8). Catalysed by mannose-6-phosphate isomerase: FOL01_1780.
- D-Glucosamine 6-phosphate => D-Fructose 6-phosphate. D-Glucosamine 6-phosphate + H2O <=> D-Fructose 6-phosphate + Ammonia (R00765, EC 3.5.99.6). Catalysed by glucosamine-6-phosphate deaminase: FOL01_1478.
- N-Acetyl-D-mannosamine 6-phosphate <=> N-Acetyl-D-glucosamine 6-phosphate. N-Acetyl-D-glucosamine 6-phosphate <=> N-Acetyl-D-mannosamine 6-phosphate (R02087, EC 5.1.3.9). Catalysed by N-acylglucosamine-6-phosphate 2-epimerase: FOL01_1930.
- N-Acetyl-D-glucosamine 6-phosphate => D-Glucosamine 6-phosphate. N-Acetyl-D-glucosamine 6-phosphate + H2O <=> D-Glucosamine 6-phosphate + Acetate (R02059, EC 3.5.1.25). Catalysed by N-acetylglucosamine-6-phosphate deacetylase: FOL01_0371.
- N-Acetyl-D-glucosamine => N-Acetyl-D-glucosamine 6-phosphate. Protein N(pi)-phospho-L-histidine + N-Acetyl-D-glucosamine <=> Protein histidine + N-Acetyl-D-glucosamine 6-phosphate (R05199, EC 2.7.1.193). Catalysed by sugar PTS system EIIA component: FOL01_1156.
- N-Acetylmuramic acid 6-phosphate <=> N-Acetyl-D-glucosamine 6-phosphate. (R)-Lactate + N-Acetyl-D-glucosamine 6-phosphate <=> N-Acetylmuramic acid 6-phosphate + H2O (R08555, EC 4.2.1.126). Catalysed by N-acetylmuramic acid 6-phosphate etherase: FOL01_0241.
- N-Acetylmuramate => N-Acetylmuramic acid 6-phosphate. N-Acetylmuramate + Protein N(pi)-phospho-L-histidine <=> N-Acetylmuramic acid 6-phosphate + Protein histidine (R08559, EC 2.7.1.192). Catalysed by sugar PTS system EIIA component: FOL01_1156.
- alpha-D-Glucose 6-phosphate <=> beta-D-Fructose 6-phosphate (R02740, EC 5.3.1.9). Catalysed by glucose-6-phosphate isomerase: FOL01_0486.
- alpha-D-Glucose 6-phosphate <=> D-Fructose 6-phosphate (R13199, EC 5.3.1.9). Catalysed by glucose-6-phosphate isomerase: FOL01_0486.
- D-Glucose 1-phosphate => dTDP-glucose. dTTP + D-Glucose 1-phosphate <=> Diphosphate + dTDP-glucose (R02328, EC 2.7.7.24). Catalysed by glucose-1-phosphate thymidylyltransferase: FOL01_0910.
- 1,4-beta-D-Xylan => D-Xylose. D-Xylose + 1,4-beta-D-Xylan <=> 1,4-beta-D-Xylan + H2O (R01433, EC 3.2.1.37). Catalysed by xylan 1,4-beta-xylosidase: FOL01_1068.
- UDP-L-arabinose <=> UDP-L-arabinofuranose (R09009, EC 5.4.99.9). Catalysed by UDP-galactopyranose mutase: FOL01_0753.
- Arabinan => L-Arabinose. Arabinan + H2O <=> Arabinan + L-Arabinose (R01762, EC 3.2.1.55). Catalysed by alpha-L-arabinofuranosidase: FOL01_1635, FOL01_1912.
- D-Mannose => D-Mannose 6-phosphate. Protein N(pi)-phospho-L-histidine + D-Mannose <=> Protein histidine + D-Mannose 6-phosphate (R02630, EC 2.7.1.191). Catalysed by mannose PTS system EIIAB component: FOL01_0546.
- D-Fructose => D-Fructose 6-phosphate. ATP + D-Fructose <=> ADP + D-Fructose 6-phosphate (R00760, EC 2.7.1.4). Catalysed by fructokinase: FOL01_0403.
- D-Glucose => alpha-D-Glucose 6-phosphate. Protein N(pi)-phospho-L-histidine + D-Glucose <=> Protein histidine + alpha-D-Glucose 6-phosphate (R02738, EC 2.7.1.199). Catalysed by sugar PTS system EIIA component: FOL01_1156.

Modules complete in this genome
- UDP-Glc biosynthesis, Glc => UDP-Glc (M00549)
- UDP-Gal biosynthesis, Gal => UDP-Gal (M00554)
- UDP-GlcNAc biosynthesis, prokaryotes, Fru-6P => UDP-GlcNAc (M00909)
- UDP-MurNAc biosynthesis, Fru-6P => UDP-MurNAc (M00995)
- UDP-Galf biosynthesis, UDP-Glc => UDP-Galf (M01004)
